A KEGG organism pathway
Organism: Lysobacter auxotrophicus (Prokaryotes > Bacteria > other Gammaproteobacteria > Lysobacter)
Genes are placed on KEGG's reference pathway by orthology. The organism may not use every step.

Reaction sequence 1
(1) L-Leucine <=> 4-Methyl-2-oxopentanoate. L-Leucine + 2-Oxoglutarate <=> 4-Methyl-2-oxopentanoate + L-Glutamate (R01090, EC 2.6.1.42). Catalysed by branched-chain amino acid aminotransferase: LA521A_30020, LA521A_32090.
(2) 4-Methyl-2-oxopentanoate + Enzyme N6-(lipoyl)lysine => [Dihydrolipoyllysine-residue (2-methylpropanoyl)transferase] S-(3-methylbutanoyl)dihydrolipoyllysine. 4-Methyl-2-oxopentanoate + Thiamin diphosphate <=> 3-Methyl-1-hydroxybutyl-ThPP + CO2 (R07601, EC 1.2.4.4). Catalysed by 2-oxoisovalerate dehydrogenase E1 component subunit alpha: pdhA (LA521A_06180); 2-oxoisovalerate dehydrogenase E1 component subunit beta: LA521A_06170; 2-oxoisovalerate dehydrogenase E1 component: LA521A_22000. Then: 3-Methyl-1-hydroxybutyl-ThPP + Enzyme N6-(lipoyl)lysine <=> [Dihydrolipoyllysine-residue (2-methylpropanoyl)transferase] S-(3-methylbutanoyl)dihydrolipoyllysine + Thiamin diphosphate (R07602, EC 1.2.4.4). Catalysed by 2-oxoisovalerate dehydrogenase E1 component subunit alpha: pdhA; 2-oxoisovalerate dehydrogenase E1 component subunit beta: LA521A_06170; 2-oxoisovalerate dehydrogenase E1 component: LA521A_22000.
(3) [Dihydrolipoyllysine-residue (2-methylpropanoyl)transferase] S-(3-methylbutanoyl)dihydrolipoyllysine => 3-Methylbutanoyl-CoA + Enzyme N6-(dihydrolipoyl)lysine. 3-Methylbutanoyl-CoA + Enzyme N6-(dihydrolipoyl)lysine <=> CoA + [Dihydrolipoyllysine-residue (2-methylpropanoyl)transferase] S-(3-methylbutanoyl)dihydrolipoyllysine (R04097, EC 2.3.1.168). Catalysed by 2-oxoisovalerate dehydrogenase E2 component (dihydrolipoyl transacylase): LA521A_06150.
(4) Enzyme N6-(dihydrolipoyl)lysine => Enzyme N6-(lipoyl)lysine. Enzyme N6-(dihydrolipoyl)lysine + NAD+ <=> Enzyme N6-(lipoyl)lysine + NADH + H+ (R07618, EC 1.8.1.4). Catalysed by dihydrolipoyl dehydrogenase: lpdA (LA521A_14770), lpdA (LA521A_34130).
(5) From the product of step 3: 3-Methylbutanoyl-CoA => 3-Methylcrotonyl-CoA. 3-Methylbutanoyl-CoA + FAD <=> 3-Methylcrotonyl-CoA + FADH2 (R04095, EC 1.3.8.4). Catalysed by isovaleryl-CoA dehydrogenase: LA521A_23020.
(6) 3-Methylcrotonyl-CoA => 3-Methylglutaconyl-CoA. ATP + 3-Methylcrotonyl-CoA + HCO3- <=> ADP + Orthophosphate + 3-Methylglutaconyl-CoA (R04138, EC 6.4.1.4). Catalysed by 3-methylcrotonyl-CoA carboxylase alpha subunit: LA521A_23160; 3-methylcrotonyl-CoA carboxylase beta subunit: LA521A_23080.
(7) 3-Methylglutaconyl-CoA <=> (S)-3-Hydroxy-3-methylglutaryl-CoA. (S)-3-Hydroxy-3-methylglutaryl-CoA <=> 3-Methylglutaconyl-CoA + H2O (R02085, EC 4.2.1.18). Catalysed by methylglutaconyl-CoA hydratase: LA521A_23140.
(8) (S)-3-Hydroxy-3-methylglutaryl-CoA => Acetoacetate. (S)-3-Hydroxy-3-methylglutaryl-CoA <=> Acetyl-CoA + Acetoacetate (R01360, EC 4.1.3.4). Catalysed by hydroxymethylglutaryl-CoA lyase: LA521A_23170.

Further reactions
* L-Leucine <=> 4-Methyl-2-oxopentanoate. L-Leucine + H2O + NAD+ <=> 4-Methyl-2-oxopentanoate + Ammonia + NADH + H+ (R01088, EC 1.4.1.9). Catalysed by leucine dehydrogenase: LA521A_23000.
* 3-Methyl-2-oxobutanoic acid + Thiamin diphosphate => 2-Methyl-1-hydroxypropyl-ThPP. 3-Methyl-2-oxobutanoic acid + Thiamin diphosphate <=> 2-Methyl-1-hydroxypropyl-ThPP + CO2 (R07599, EC 1.2.4.4). Catalysed by 2-oxoisovalerate dehydrogenase E1 component subunit alpha: pdhA; 2-oxoisovalerate dehydrogenase E1 component subunit beta: LA521A_06170; 2-oxoisovalerate dehydrogenase E1 component: LA521A_22000.
* 2-Methyl-1-hydroxypropyl-ThPP + Enzyme N6-(lipoyl)lysine <=> [Dihydrolipoyllysine-residue (2-methylpropanoyl)transferase] S-(2-methylpropanoyl)dihydrolipoyllysine + Thiamin diphosphate (R07600, EC 1.2.4.4). Catalysed by 2-oxoisovalerate dehydrogenase E1 component subunit alpha: pdhA; 2-oxoisovalerate dehydrogenase E1 component subunit beta: LA521A_06170; 2-oxoisovalerate dehydrogenase E1 component: LA521A_22000.
* (S)-3-Methyl-2-oxopentanoic acid + Thiamin diphosphate => 2-Methyl-1-hydroxybutyl-ThPP. (S)-3-Methyl-2-oxopentanoic acid + Thiamin diphosphate <=> 2-Methyl-1-hydroxybutyl-ThPP + CO2 (R07603, EC 1.2.4.4). Catalysed by 2-oxoisovalerate dehydrogenase E1 component subunit alpha: pdhA; 2-oxoisovalerate dehydrogenase E1 component subunit beta: LA521A_06170; 2-oxoisovalerate dehydrogenase E1 component: LA521A_22000.
* Enzyme N6-(lipoyl)lysine + 2-Methyl-1-hydroxybutyl-ThPP => [Dihydrolipoyllysine-residue (2-methylpropanoyl)transferase] S-(2-methylbutanoyl)dihydrolipoyllysine + Thiamin diphosphate. 2-Methyl-1-hydroxybutyl-ThPP + Enzyme N6-(lipoyl)lysine <=> [Dihydrolipoyllysine-residue (2-methylpropanoyl)transferase] S-(2-methylbutanoyl)dihydrolipoyllysine + Thiamin diphosphate (R07604, EC 1.2.4.4). Catalysed by 2-oxoisovalerate dehydrogenase E1 component subunit alpha: pdhA; 2-oxoisovalerate dehydrogenase E1 component subunit beta: LA521A_06170; 2-oxoisovalerate dehydrogenase E1 component: LA521A_22000.
* [Dihydrolipoyllysine-residue (2-methylpropanoyl)transferase] S-(2-methylbutanoyl)dihydrolipoyllysine => (S)-2-Methylbutanoyl-CoA + Enzyme N6-(dihydrolipoyl)lysine. (S)-2-Methylbutanoyl-CoA + Enzyme N6-(dihydrolipoyl)lysine <=> CoA + [Dihydrolipoyllysine-residue (2-methylpropanoyl)transferase] S-(2-methylbutanoyl)dihydrolipoyllysine (R03174, EC 2.3.1.168). Catalysed by 2-oxoisovalerate dehydrogenase E2 component (dihydrolipoyl transacylase): LA521A_06150.
* 2-Methylbut-2-enoyl-CoA => (2S,3S)-3-Hydroxy-2-methylbutanoyl-CoA. (2S,3S)-3-Hydroxy-2-methylbutanoyl-CoA <=> 2-Methylbut-2-enoyl-CoA + H2O (R04204, EC 4.2.1.17). Catalysed by 3-hydroxyacyl-CoA dehydrogenase / enoyl-CoA hydratase / 3-hydroxybutyryl-CoA epimerase: LA521A_24320.
* (2S,3S)-3-Hydroxy-2-methylbutanoyl-CoA <=> 2-Methylacetoacetyl-CoA. (2S,3S)-3-Hydroxy-2-methylbutanoyl-CoA + NAD+ <=> 2-Methylacetoacetyl-CoA + NADH + H+ (R04203, EC 1.1.1.35). Catalysed by 3-hydroxyacyl-CoA dehydrogenase / enoyl-CoA hydratase / 3-hydroxybutyryl-CoA epimerase: LA521A_24320.
* 2-Methylacetoacetyl-CoA => Propanoyl-CoA + Acetyl-CoA. Propanoyl-CoA + Acetyl-CoA <=> CoA + 2-Methylacetoacetyl-CoA (R00927, EC 2.3.1.16). Catalysed by acetyl-CoA acyltransferase: LA521A_15610.
* Acetyl-CoA <=> Acetoacetyl-CoA. 2 Acetyl-CoA <=> CoA + Acetoacetyl-CoA (R00238, EC 2.3.1.16, 2.3.1.9). Catalysed by acetyl-CoA C-acetyltransferase: LA521A_23050, LA521A_36680; acetyl-CoA acyltransferase: LA521A_15610.
* [Dihydrolipoyllysine-residue (2-methylpropanoyl)transferase] S-(2-methylpropanoyl)dihydrolipoyllysine => 2-Methylpropanoyl-CoA + Enzyme N6-(dihydrolipoyl)lysine. 2-Methylpropanoyl-CoA + Enzyme N6-(dihydrolipoyl)lysine <=> CoA + [Dihydrolipoyllysine-residue (2-methylpropanoyl)transferase] S-(2-methylpropanoyl)dihydrolipoyllysine (R02662, EC 2.3.1.168). Catalysed by 2-oxoisovalerate dehydrogenase E2 component (dihydrolipoyl transacylase): LA521A_06150.
* 2-Methylprop-2-enoyl-CoA => (S)-3-Hydroxyisobutyryl-CoA. 2-Methylprop-2-enoyl-CoA + H2O <=> (S)-3-Hydroxyisobutyryl-CoA (R04224, EC 4.2.1.17). Catalysed by 3-hydroxyacyl-CoA dehydrogenase / enoyl-CoA hydratase / 3-hydroxybutyryl-CoA epimerase: LA521A_24320.
* (S)-3-Hydroxyisobutyrate <=> (S)-Methylmalonate semialdehyde. (S)-3-Hydroxyisobutyrate + NAD+ <=> (S)-Methylmalonate semialdehyde + NADH + H+ (R05066, EC 1.1.1.31). Catalysed by 3-hydroxyisobutyrate dehydrogenase: LA521A_35920.
* 3-Methylcrotonyl-CoA <=> 3-Hydroxyisovaleryl-CoA. 3-Hydroxyisovaleryl-CoA <=> 3-Methylcrotonyl-CoA + H2O (R04137, EC 4.2.1.17). Catalysed by 3-hydroxyacyl-CoA dehydrogenase / enoyl-CoA hydratase / 3-hydroxybutyryl-CoA epimerase: LA521A_24320.
* Acetoacetate <=> Acetoacetyl-CoA. Succinyl-CoA + Acetoacetate <=> Succinate + Acetoacetyl-CoA (R00410, EC 2.8.3.5). Catalysed by 3-oxoacid CoA-transferase subunit A: LA521A_06750; 3-oxoacid CoA-transferase subunit B: LA521A_06760.
* L-Valine <=> 3-Methyl-2-oxobutanoic acid. L-Valine + 2-Oxoglutarate <=> 3-Methyl-2-oxobutanoic acid + L-Glutamate (R01214, EC 2.6.1.42). Catalysed by branched-chain amino acid aminotransferase: LA521A_30020, LA521A_32090.
* L-Valine <=> 3-Methyl-2-oxobutanoic acid. L-Valine + H2O + NAD+ <=> 3-Methyl-2-oxobutanoic acid + Ammonia + NADH + H+ (R01434, EC 1.4.1.9). Catalysed by leucine dehydrogenase: LA521A_23000.
* L-Isoleucine <=> (S)-3-Methyl-2-oxopentanoic acid. L-Isoleucine + 2-Oxoglutarate <=> (S)-3-Methyl-2-oxopentanoic acid + L-Glutamate (R02199, EC 2.6.1.42). Catalysed by branched-chain amino acid aminotransferase: LA521A_30020, LA521A_32090.

The pathway described above: Valine, leucine and isoleucine degradation - Lysobacter auxotrophicus
KEGG pathway laux00280
Class: Metabolism > Amino acid metabolism

Modules complete in this genome
* Leucine degradation, leucine => acetoacetate + acetyl-CoA (M00036)
